# Intranuclear Rod Myopathy

Organism: Mus musculus
Source: Rat Genome Database disease ontology annotations
Evidence codes: ISO sequence orthology

Genes annotated directly (1):
- Acta1 (actin alpha 1, skeletal muscle): ISO from ClinVar PMID:24787270

Identifier: DOID:9005803
Synonyms: Intranuclear Nemaline Rod Myopathy; Nemaline Myopathy with Exclusively Intranuclear Rods
Parent terms: is a nemaline myopathy
